A KEGG organism pathway
Organism: Labrys sp. KNU-23 (Prokaryotes > Bacteria > Alphaproteobacteria > Labrys)
Derived from the reference map by orthology, which does not show that the pathway is active here.

Interactions and regulation (reference wiring, genes placed by orthology)
Key: -> activation, -| inhibition, => induced expression, =| repressed expression, --- binding, -+- dissociation, ..> indirect effect, -/- lost interaction, ... state change.
Orthophosphate is linked to FZC33_25745 [phoR] (relation type not given)
FZC33_25745 [phoR] -> phoB; FZC33_03625 [phoB1] (phosphorylation)
phoB => FZC33_33205 [ALP]/FZC33_19640 [ALP]
FZC33_03625 [phoB1] => FZC33_33205 [ALP]/FZC33_19640 [ALP]; FZC33_12230 [phoD]
Potassium cation is linked to FZC33_28650 [envZ] (relation type not given)
FZC33_28650 [envZ] -> FZC33_28655 [ompR] (phosphorylation)
FZC33_07495 [phoP] group (FZC33_07495 [phoP], FZC33_07515 [phoP], FZC33_07525 [phoP], FZC33_07620 [phoP]) => FZC33_02175 [phoN]/FZC33_17045 [phoN]
Potassium cation -> FZC33_17490 [kdpD]
FZC33_17490 [kdpD] -> FZC33_17495 [kdpE] (phosphorylation)
FZC33_17495 [kdpE] => kdpA; kdpB; kdpC
FZC33_19325 [tctE] -> FZC33_19320 [tctD] (phosphorylation)
FZC33_19320 [tctD] => FZC33_19340 [tctA]; FZC33_19335 [tctB]; FZC33_19330 [tctC]
FZC33_22470 [glnD] -> FZC33_10670 [glnB]
FZC33_10670 [glnB] -> FZC33_10220 [glnL]
FZC33_10220 [glnL] -> ntrC (phosphorylation)
ntrC => glnA group (glnA, FZC33_09850 [glnA], FZC33_31095 [glnA], FZC33_26750 [glnA], FZC33_27390 [glnA], FZC33_15520 [glnA], FZC33_16730 [glnA], FZC33_17815 [glnA], FZC33_24560 [glnA], FZC33_24890 [glnA])
Nitrogen is linked to FZC33_10220 [glnL] and FZC33_10200 [ntrY] (relation type not given)
FZC33_10200 [ntrY] -> FZC33_10195 [ntrX] (phosphorylation)
Succinate/(S)-Malate/L-Aspartate is linked to FZC33_32630 [dctB]/FZC33_07565 [dctB] (relation type not given)
FZC33_32630 [dctB]/FZC33_07565 [dctB] -> FZC33_32625 [dctD] (phosphorylation)
FZC33_32625 [dctD] => FZC33_32635 [dctA]/FZC33_18515 [dctA]
FZC33_23885 [chvG]/FZC33_08150 [chvG] -> FZC33_23890 [chvI] (phosphorylation)
the complex of FZC33_04305 [wspA] + FZC33_04310 [wspB]/FZC33_04320 [wspD] + FZC33_04325 [wspE] -> FZC33_04335 [wspR]; FZC33_04330 [wspF] (phosphorylation)
FZC33_04330 [wspF] -| FZC33_04305 [wspA] (demethylation)
FZC33_04335 [wspR] is linked to 3',5'-Cyclic diGMP (relation type not given)
FZC33_04315 [wspC] -> FZC33_04305 [wspA] (methylation)
FZC33_29310 [divJ] -> FZC33_10410 [divK] (phosphorylation)
FZC33_10410 [divK] -> FZC33_29470 [pleC]
FZC33_10410 [divK] -| FZC33_31675 [cckA] (indirect effect)
FZC33_31675 [cckA] -> FZC33_27865 [chpT] (phosphorylation)
FZC33_27865 [chpT] -| FZC33_17950 [cpdR] (phosphorylation)
FZC33_27865 [chpT] -> FZC33_27845 [ctrA] (phosphorylation)
Oxygen is linked to FZC33_03125 [fixL] (relation type not given)
FZC33_03125 [fixL] -> FZC33_03120 [fixJ] (phosphorylation)
FZC33_03120 [fixJ] => FZC33_03110 [fixK]
FZC33_17695 [regB]/FZC33_24735 [regB] -> FZC33_17700 [regA]/FZC33_24730 [regA] (phosphorylation)
FZC33_17700 [regA]/FZC33_24730 [regA] => FZC33_27010 [CYC] group (FZC33_27010 [CYC], FZC33_09190 [CYC], FZC33_19070 [CYC], FZC33_24815 [CYC]); petA; FZC33_13180 [CYTB]; ccoN; ccoO; FZC33_05970 [ccoQ]; ccoP; FZC33_33725 [cydA]; cydB; cydX

Genes
FZC33_25745: PAS domain-containing protein [K07636; EC 2.7.13.3]
phoB (FZC33_25715): phosphate regulon transcriptional regulatory protein PhoB [K07657]
FZC33_03625: response regulator transcription factor [K07658]
FZC33_33205: alkaline phosphatase [K01077; EC 3.1.3.1]
FZC33_19640: alkaline phosphatase [K01077; EC 3.1.3.1]
FZC33_12230: twin-arginine translocation signal domain-containing protein [K01113; EC 3.1.3.1]
pstS (FZC33_25740): phosphate ABC transporter substrate-binding protein PstS [K02040]
FZC33_07495: response regulator transcription factor [K07660]
FZC33_07515: response regulator transcription factor [K07660]
FZC33_07525: response regulator transcription factor [K07660]
FZC33_07620: response regulator transcription factor [K07660]
FZC33_02175: phosphatase PAP2 family protein [K09474; EC 3.1.3.2]
FZC33_17045: phosphatase PAP2 family protein [K09474; EC 3.1.3.2]
FZC33_28650: HAMP domain-containing protein [K07638; EC 2.7.13.3]
FZC33_28655: response regulator [K07659]
FZC33_12825: Do family serine endopeptidase [K04771; EC 3.4.21.107]
FZC33_29440: Do family serine endopeptidase [K04771; EC 3.4.21.107]
FZC33_17260: peptidoglycan-binding protein [K04771; EC 3.4.21.107]
FZC33_34145: efflux RND transporter periplasmic adaptor subunit [K07799]
FZC33_22900: efflux RND transporter periplasmic adaptor subunit [K07799]
FZC33_23680: efflux RND transporter periplasmic adaptor subunit [K07799]
FZC33_34140: acriflavine resistance protein B [K07788]
FZC33_34135: MMPL family transporter [K07789]
FZC33_11930: efflux RND transporter periplasmic adaptor subunit [K07798]
FZC33_11935: efflux RND transporter permease subunit [K07787]
FZC33_17490: sensor histidine kinase KdpD [K07646; EC 2.7.13.3]
FZC33_17495: response regulator [K07667]
kdpA (FZC33_17475): potassium-transporting ATPase subunit KdpA [K01546]
kdpB (FZC33_17480): potassium-transporting ATPase subunit KdpB [K01547; EC 7.2.2.6]
kdpC (FZC33_17485): potassium-transporting ATPase subunit KdpC [K01548]
FZC33_19325: extracellular solute-binding protein [K07649; EC 2.7.13.3]
FZC33_19320: response regulator transcription factor [K07774]
FZC33_19340: tripartite tricarboxylate transporter permease [K07793]
FZC33_19335: tripartite tricarboxylate transporter TctB family protein [K07794]
FZC33_19330: tripartite tricarboxylate transporter substrate binding protein [K07795]
FZC33_33455: heme A synthase [K02259; EC 1.17.99.9]
dnaA (FZC33_23135): chromosomal replication initiator protein DnaA [K02313]
mprF (FZC33_16815): bifunctional lysylphosphatidylglycerol flippase/synthetase MprF [K14205; EC 2.3.2.3]
mprF (FZC33_25875): bifunctional lysylphosphatidylglycerol flippase/synthetase MprF [K14205; EC 2.3.2.3]
FZC33_23885: HAMP domain-containing protein [K14980; EC 2.7.13.3]
FZC33_08150: HAMP domain-containing histidine kinase [K14980; EC 2.7.13.3]
FZC33_23890: response regulator transcription factor [K14981]
FZC33_24545: M15 family metallopeptidase [K08641; EC 3.4.13.22]
FZC33_25250: M15 family metallopeptidase [K08641; EC 3.4.13.22]
FZC33_09345: triphosphoribosyl-dephospho-CoA synthase [K05966; EC 2.4.2.52]
FZC33_08675: response regulator transcription factor [K07685]
FZC33_00040: nitrate reductase subunit alpha [K00370; EC 1.7.5.1, 1.7.99.-]
narH (FZC33_00045): nitrate reductase subunit beta [K00371; EC 1.7.5.1, 1.7.99.-]
narI (FZC33_00055): respiratory nitrate reductase subunit gamma [K00374; EC 1.7.5.1, 1.7.99.-]
narJ (FZC33_00050): nitrate reductase molybdenum cofactor assembly chaperone [K00373]
FZC33_10835: beta-lactamase [K01467; EC 3.5.2.6]
FZC33_00740: fatty acid desaturase [K10255; EC 1.14.19.23, 1.14.19.45]
FZC33_03585: type II and III secretion system protein family protein [K02280]
FZC33_22470: [protein-PII] uridylyltransferase [K00990; EC 2.7.7.59]
FZC33_10670: P-II family nitrogen regulator [K04751]
FZC33_10220: nitrogen regulation protein NR(II) [K07708; EC 2.7.13.3]
ntrC (FZC33_10215): nitrogen regulation protein NR(I) [K07712]
FZC33_09850: glutamine synthetase [K01915; EC 6.3.1.2]
glnA (FZC33_10675): type I glutamate--ammonia ligase [K01915; EC 6.3.1.2]
FZC33_31095: glutamine synthetase [K01915; EC 6.3.1.2]
FZC33_26750: glutamine synthetase [K01915; EC 6.3.1.2]
FZC33_27390: glutamine synthetase [K01915; EC 6.3.1.2]
FZC33_15520: glutamine synthetase [K01915; EC 6.3.1.2]
FZC33_16730: glutamine synthetase [K01915; EC 6.3.1.2]
FZC33_17815: glutamine synthetase [K01915; EC 6.3.1.2]
FZC33_24560: glutamine synthetase [K01915; EC 6.3.1.2]
FZC33_24890: glutamine synthetase [K01915; EC 6.3.1.2]
FZC33_10200: PAS domain-containing sensor histidine kinase [K13598; EC 2.7.13.3]
FZC33_10195: sigma-54-dependent Fis family transcriptional regulator [K13599]
FZC33_28625: acetyl-CoA C-acyltransferase [K00626; EC 2.3.1.9]
FZC33_21040: acetyl-CoA C-acetyltransferase [K00626; EC 2.3.1.9]
FZC33_25935: acetyl-CoA C-acetyltransferase [K00626; EC 2.3.1.9]
FZC33_29630: acetyl-CoA C-acyltransferase [K00626; EC 2.3.1.9]
FZC33_32630: sensor histidine kinase [K10125; EC 2.7.13.3]
FZC33_07565: two-component sensor histidine kinase [K10125; EC 2.7.13.3]
FZC33_32625: sigma-54-dependent Fis family transcriptional regulator [K10126]
FZC33_32635: dicarboxylate/amino acid:cation symporter [K11103]
FZC33_18515: dicarboxylate/amino acid:cation symporter [K11103]
rpoN (FZC33_26515): RNA polymerase factor sigma-54 [K03092]
FZC33_00725: response regulator [K13924; EC 2.1.1.80, 3.1.1.61]
FZC33_04315: chemotaxis protein CheR [K13486]
FZC33_04305: methyl-accepting chemotaxis protein [K13487]
FZC33_04310: chemotaxis protein CheW [K13488]
FZC33_04320: purine-binding chemotaxis protein CheW [K13489]
FZC33_04325: hybrid sensor histidine kinase/response regulator [K13490]
FZC33_04330: chemotaxis response regulator protein-glutamate methylesterase [K13491; EC 3.1.1.61]
FZC33_04335: diguanylate cyclase [K11444; EC 2.7.7.65]
FZC33_29470: PAS domain-containing protein [K07716; EC 2.7.13.3]
FZC33_29310: PAS domain S-box protein [K11357; EC 2.7.13.3]
FZC33_10410: response regulator [K11443]
FZC33_31675: PAS domain-containing protein [K13587; EC 2.7.13.3]
FZC33_27865: histidine phosphotransferase [K13588]
FZC33_27845: response regulator transcription factor [K13584]
FZC33_17950: response regulator [K13589]
FZC33_12245: TRAP transporter large permease subunit [K11690]
FZC33_03125: PAS domain S-box protein [K14986; EC 2.7.13.3]
FZC33_03120: response regulator transcription factor FixJ [K14987]
FZC33_03110: helix-turn-helix domain-containing protein [K15861]
FZC33_19290: Crp/Fnr family transcriptional regulator [K10914]
FZC33_27020: Crp/Fnr family transcriptional regulator [K10914]
FZC33_15910: cyclic nucleotide-binding domain-containing protein [K10914]
FZC33_20690: glutaminase [K01425; EC 3.5.1.2]
FZC33_17695: HAMP domain-containing histidine kinase [K15011; EC 2.7.13.3]
FZC33_24735: ActS/PrrB/RegB family redox-sensitive histidine kinase [K15011; EC 2.7.13.3]
FZC33_17700: response regulator transcription factor [K15012]
FZC33_24730: ActR/PrrA/RegA family redox response regulator transcription factor [K15012]
petA (FZC33_28390): ubiquinol-cytochrome c reductase iron-sulfur subunit [K00411; EC 7.1.1.8]
FZC33_13180: hypothetical protein [K00412]
FZC33_27010: cytochrome c family protein [K08738]
FZC33_09190: cytochrome c family protein [K08738]
FZC33_19070: c-type cytochrome [K08738]
FZC33_24815: cytochrome c family protein [K08738]
ccoN (FZC33_05960): cytochrome-c oxidase, cbb3-type subunit I [K00404; EC 7.1.1.9]
ccoO (FZC33_05965): cytochrome-c oxidase, cbb3-type subunit II [K00405]
FZC33_05970: cbb3-type cytochrome c oxidase subunit 3 [K00407]
ccoP (FZC33_05975): cytochrome-c oxidase, cbb3-type subunit III [K00406]
FZC33_33725: cytochrome bd-I ubiquinol oxidase subunit CydA [K00425; EC 7.1.1.7]
cydB (FZC33_33720): cytochrome d ubiquinol oxidase subunit II [K00426; EC 7.1.1.7]
cydX (FZC33_33715): cytochrome bd-I oxidase subunit CydX [K00424; EC 7.1.1.7]
FZC33_09705: TolC family outer membrane protein [K12340]
FZC33_01870: polysaccharide export protein [K01991]
FZC33_28810: polysaccharide export protein [K01991]
FZC33_05500: polysaccharide export protein [K01991]
FZC33_22825: polysaccharide export protein [K01991]
FZC33_06080: iron dicitrate transport regulator FecR [K07165]
FZC33_17100: DUF4880 domain-containing protein [K07165]
FZC33_29430: FecR family protein [K07165]

The pathway described above: Two-component system - Labrys sp. KNU-23
KEGG pathway lne02020
Class: Environmental Information Processing > Signal transduction

Two-component signal transduction systems enable bacteria to sense, respond, and adapt to changes in their environment or in their intracellular state. Each two-component system consists of a sensor protein-histidine kinase (HK) and a response regulator (RR). In the prototypical two-component pathway, the sensor HK phosphorylates its own conserved His residue in response to a signal(s) in the environment. Subsequently, the phosphoryl group of HK is transferred onto a specific Asp residue on the RR. The activated RR can then effect changes in cellular physiology, often by regulating gene expression. Two-component pathways thus often enable cells to sense and respond to stimuli by inducing changes in transcription.
